Organism: Kineococcus xinjiangensis. Proteins placed by automatic annotation (unreviewed entries).

Sub-pathway: sn-glycerol 3-phosphate from glycerol
Step 1 of 1: glycerol kinase (EC 2.7.1.30). Genes: glpK (CLV92_104275, A0A2S6IT65), glpK (CLV92_104272, A0A2S6ITF8)
  glycerol + ATP = sn-glycerol 3-phosphate + ADP + H(+) [RHEA:21644]

Pathway: glycerol degradation via glycerol kinase pathway (polyol metabolism) in Kineococcus xinjiangensis.
